EMBL GEMs Anaeroarcus burkinensis DSM 6283: Oxidative Phosphorylation
Organism: Anaeroarcus burkinensis DSM 6283
21 reactions and 22 genes.
The model file names no subsystems; reactions are grouped by the subsystem or pathway that their identifiers have in BiGG, VMH, KEGG or MetaCyc, so a group may be only a fragment of its pathway.

- ATP [cytosol] + H2O [cytosol] + Calcium [extracellular space] => ADP [cytosol] + Calcium [cytosol] + H+ [cytosol] + Phosphate [cytosol]. Calcium transport via ABC system (EC 3.6.3.8), encoded by WP_027938700.1.
- Glycerol 3-phosphate + Ubiquinone-8 => Dihydroxyacetone phosphate + Ubiquinol-8 in the cytosol. Glycerol-3-phosphate dehydrogenase (ubiquinone-8), encoded by (WP_027937166.1 and WP_027937167.1) or (WP_027937165.1 and WP_027937166.1 and WP_027937167.1).
- 2 H+ [cytosol] + H2 [cytosol] + Ubiquinone-8 [cytosol] => Ubiquinol-8 [cytosol] + 2 H+ [periplasm]. Hydrogenase (ubiquinone-8: 2 protons) (periplasm), encoded by WP_026319476.1 and WP_027937761.1 and WP_027937762.1.
- L-Lactate + Ubiquinone-8 => Pyruvate + Ubiquinol-8 in the cytosol. L-Lactate dehydrogenase (ubiquinone) (EC 1.1.2.3), encoded by WP_027937000.1.
- H+ + NADH + Ubiquinone-8 => NAD+ + Ubiquinol-8 in the cytosol. NADH dehydrogenase (ubiquinone-8 ), encoded by WP_027937261.1 or WP_027938381.1 or WP_027938751.1.
- H+ + NADPH + Ubiquinone-8 => NADP+ + Ubiquinol-8 in the cytosol. NADPH Quinone Reductase (Ubiquinone-8), encoded by WP_027937633.1 or WP_027938271.1.
- 2 H+ [cytosol] + Nitrate [cytosol] + Ubiquinol-8 [cytosol] => H2O [cytosol] + Nitrite [cytosol] + Ubiquinone-8 [cytosol] + 2 H+ [extracellular space]. Nitrate reductase (Ubiquinol-8), no gene assigned.
- 5 H+ + 3 NADH + Nitrite => 2 H2O + 3 NAD+ + Ammonium in the cytosol. Nitrite Reductase (NADH) (EC 1.7.1.4), encoded by WP_018702713.1.
- H+ + NADPH + Ubiquinone => NADP+ + Ubiquinol in the cytosol. QRr, encoded by WP_027938271.1.
- H+ + NADPH + Oxidized thioredoxin => NADP+ + Reduced thioredoxin in the cytosol. Thioredoxin reductase (NADPH) (EC 1.8.1.9), encoded by WP_027936825.1 or WP_027936889.1 or WP_027938471.1 or WP_027938613.1.
- 2 H+ [cytosol] + Menaquinol 8 [cytosol] + 0.5 O2 [cytosol] => H2O [cytosol] + Menaquinone 8 [cytosol] + 2 H+ [periplasm]. Cytochrome oxidase bd (menaquinol-8: 2 protons) (periplasm), encoded by WP_027936896.1 and WP_027936897.1 and WP_027936930.1 and WP_027936931.1.
- Glycerol 3-phosphate + Menaquinone 8 => Dihydroxyacetone phosphate + Menaquinol 8 in the cytosol. Glycerol-3-phosphate dehydrogenase (menaquinone-8), encoded by (WP_027937166.1 and WP_027937167.1) or (WP_027937165.1 and WP_027937166.1 and WP_027937167.1).
- 2 H+ [cytosol] + H2 [cytosol] + Menaquinone 8 [cytosol] => Menaquinol 8 [cytosol] + 2 H+ [periplasm]. Hydrogenase (menaquinone8: 2 protons) (periplasm), encoded by WP_026319476.1 and WP_027937761.1 and WP_027937762.1.
- L-Lactate + Menaquinone 8 => Menaquinol 8 + Pyruvate in the cytosol. L-Lactate dehydrogenase (menaquinone) (EC 1.1.2.3), encoded by WP_027937000.1.
- H+ + Menaquinone 8 + NADH => Menaquinol 8 + NAD+ in the cytosol. NADH dehydrogenase (menaquinone-8 & 0 protons), encoded by WP_027938381.1.
- H+ + Menaquinone 8 + NADPH => Menaquinol 8 + NADP+ in the cytosol. NADPH Quinone Reductase (Menaquinone-8), encoded by WP_027937633.1.
- 2-Demethylmenaquinone 8 + Glycerol 3-phosphate => 2-Demethylmenaquinol 8 + Dihydroxyacetone phosphate in the cytosol. Glycerol-3-phosphate dehydrogenase (demethylmenaquinone-8) (EC 1.1.99.5), encoded by (WP_027937166.1 and WP_027937167.1) or (WP_027937165.1 and WP_027937166.1 and WP_027937167.1).
- 2-Demethylmenaquinol 8 [cytosol] + 2 H+ [periplasm] + Thiosulfate [periplasm] => 2-Demethylmenaquinone 8 [cytosol] + 2 H+ [cytosol] + Hydrogen sulfide [periplasm] + Sulfite [periplasm]. Thiosulfate Dehydrogenase Demethylmenaquinol 8  periplasm, no gene assigned.
- 2-Demethylmenaquinone 8 [cytosol] + 2 H+ [cytosol] + H2 [cytosol] => 2-Demethylmenaquinol 8 [cytosol] + 2 H+ [periplasm]. Hydrogenase (Demethylmenaquinone-8: 2 protons) (periplasm) (EC 1.18.99.1), encoded by WP_026319476.1 and WP_027937761.1 and WP_027937762.1.
- 2-Demethylmenaquinone 8 + H+ + NADH => 2-Demethylmenaquinol 8 + NAD+ in the cytosol. NADH dehydrogenase (demethylmenaquinone-8 & 0 protons), encoded by WP_027938381.1.
- 2-Demethylmenaquinone 8 + H+ + NADPH => 2-Demethylmenaquinol 8 + NADP+ in the cytosol. NADPH Quinone Reductase (2-Demethylmenaquinone-8), encoded by WP_027937633.1.

Genes: WP_027938700.1, WP_027936896.1, WP_027936897.1, WP_027936930.1, WP_027936931.1, WP_027937166.1, WP_027937167.1, WP_027937165.1, WP_026319476.1, WP_027937761.1, WP_027937762.1, WP_027937000.1, WP_027938381.1, WP_027937261.1, WP_027938751.1, WP_027937633.1, WP_027938271.1, WP_018702713.1, WP_027936825.1, WP_027936889.1, WP_027938471.1, WP_027938613.1